Folate biosynthesis - Nonlabens dokdonensis
KEGG pathway ndo00790
Organism: Nonlabens dokdonensis (Prokaryotes > Bacteria > Bacteroidota > Nonlabens)
Derived from the reference map by orthology, which does not show that the pathway is active here.
Class: Metabolism > Metabolism of cofactors and vitamins

Tetrahydrofolate biosynthesis, GTP => THF (module M00126, partly present)
(1) GTP => Formamidopyrimidine nucleoside triphosphate. GTP + H2O <=> Formamidopyrimidine nucleoside triphosphate (R00428, EC 3.5.4.16). Catalysed by GTP cyclohydrolase IA: DDD_2103, folE (DDD_3057).
(2) Formamidopyrimidine nucleoside triphosphate => 2,5-Diaminopyrimidine nucleoside triphosphate. Formamidopyrimidine nucleoside triphosphate + H2O <=> 2,5-Diaminopyrimidine nucleoside triphosphate + Formate (R05046, EC 3.5.4.16). Catalysed by GTP cyclohydrolase IA: DDD_2103, folE.
(3) 2,5-Diaminopyrimidine nucleoside triphosphate <=> 2,5-Diamino-6-(5'-triphosphoryl-3',4'-trihydroxy-2'-oxopentyl)-amino-4-oxopyrimidine (R05048, EC 3.5.4.16). Catalysed by GTP cyclohydrolase IA: DDD_2103, folE.
(4) 2,5-Diamino-6-(5'-triphosphoryl-3',4'-trihydroxy-2'-oxopentyl)-amino-4-oxopyrimidine => 7,8-Dihydroneopterin 3'-triphosphate. 7,8-Dihydroneopterin 3'-triphosphate + H2O <=> 2,5-Diamino-6-(5'-triphosphoryl-3',4'-trihydroxy-2'-oxopentyl)-amino-4-oxopyrimidine (R04639, EC 3.5.4.16). Catalysed by GTP cyclohydrolase IA: DDD_2103, folE.
(5) 7,8-Dihydroneopterin 3'-triphosphate => Dihydroneopterin phosphate. Reaction R04638. No gene is listed for this step.
(6) Dihydroneopterin phosphate => 7,8-Dihydroneopterin. Reaction R04621. No gene is listed for this step.
(7) 7,8-Dihydroneopterin => 6-(Hydroxymethyl)-7,8-dihydropterin. 7,8-Dihydroneopterin <=> Glycolaldehyde + 6-(Hydroxymethyl)-7,8-dihydropterin (R03504, EC 4.1.2.25). Catalysed by 7,8-dihydroneopterin aldolase/epimerase/oxygenase: folB (DDD_1412).
(8) 6-(Hydroxymethyl)-7,8-dihydropterin => 6-Hydroxymethyl-7,8-dihydropterin diphosphate. Reaction R03503. No gene is listed for this step.
(9) From the product of step 7: 6-(Hydroxymethyl)-7,8-dihydropterin => Dihydropteroate. 6-(Hydroxymethyl)-7,8-dihydropterin + 4-Aminobenzoate <=> Dihydropteroate + H2O (R03066, EC 2.5.1.15). Catalysed by dihydropteroate synthase: folP (DDD_0458).
(10) From the product of step 8: 6-Hydroxymethyl-7,8-dihydropterin diphosphate => Dihydropteroate. 6-Hydroxymethyl-7,8-dihydropterin diphosphate + 4-Aminobenzoate <=> Diphosphate + Dihydropteroate (R03067, EC 2.5.1.15). Catalysed by dihydropteroate synthase: folP.
(11) Dihydropteroate => Dihydrofolate. ATP + Dihydropteroate + L-Glutamate <=> ADP + Orthophosphate + Dihydrofolate (R02237, EC 6.3.2.12, 6.3.2.17). Catalysed by dihydrofolate synthase / folylpolyglutamate synthase: DDD_1932.
(12) Dihydrofolate <=> Tetrahydrofolate. Tetrahydrofolate + NAD+ <=> Dihydrofolate + NADH + H+ (R00936, EC 1.5.1.3). Catalysed by dihydrofolate reductase: dfrA (DDD_1723). Alternatively: Tetrahydrofolate + NADP+ <=> Dihydrofolate + NADPH + H+ (R00939, EC 1.5.1.3). Catalysed by dihydrofolate reductase: dfrA.

PreQ1 biosynthesis, GTP => 7-Aminomethyl-7-deazaguanine (module M00988, partly present)
(1) GTP => Formamidopyrimidine nucleoside triphosphate. Reaction R00428 (DDD_2103, folE), as in step 1 of module M00126.
(2) Formamidopyrimidine nucleoside triphosphate => 2,5-Diaminopyrimidine nucleoside triphosphate. Reaction R05046 (DDD_2103, folE), as in step 2 of module M00126.
(3) 2,5-Diaminopyrimidine nucleoside triphosphate => 2,5-Diamino-6-(5'-triphosphoryl-3',4'-trihydroxy-2'-oxopentyl)-amino-4-oxopyrimidine. Reaction R05048 (DDD_2103, folE), as in step 3 of module M00126.
(4) 2,5-Diamino-6-(5'-triphosphoryl-3',4'-trihydroxy-2'-oxopentyl)-amino-4-oxopyrimidine => 7,8-Dihydroneopterin 3'-triphosphate. Reaction R04639 (DDD_2103, folE), as in step 4 of module M00126.
(5) 7,8-Dihydroneopterin 3'-triphosphate => 6-Carboxy-5,6,7,8-tetrahydropterin. 7,8-Dihydroneopterin 3'-triphosphate + H2O <=> 6-Carboxy-5,6,7,8-tetrahydropterin + Acetaldehyde + Triphosphate (R09959, EC 4.1.2.50). Catalysed by 6-pyruvoyltetrahydropterin/6-carboxytetrahydropterin synthase: DDD_1240, DDD_2087.
(6) 6-Carboxy-5,6,7,8-tetrahydropterin => 7-Carboxy-7-carbaguanine. 6-Carboxy-5,6,7,8-tetrahydropterin <=> 7-Carboxy-7-carbaguanine + Ammonia (R10002, EC 4.3.99.3). Catalysed by 7-carboxy-7-deazaguanine synthase: DDD_0425.
(7) 7-Carboxy-7-carbaguanine => 7-Cyano-7-carbaguanine. Reaction R09978. No gene is listed for this step.
(8) 7-Cyano-7-carbaguanine => 7-Aminomethyl-7-carbaguanine. Reaction R07605. No gene is listed for this step.

Further reactions
GTP => 2,5-Diamino-6-(5-phospho-D-ribosylamino)pyrimidin-4(3H)-one. GTP + 4 H2O <=> Formate + 2,5-Diamino-6-(5-phospho-D-ribosylamino)pyrimidin-4(3H)-one + 2 Orthophosphate (R00425, EC 3.5.4.25). Catalysed by 3,4-dihydroxy 2-butanone 4-phosphate synthase / GTP cyclohydrolase II: ribA (DDD_3521).
7,8-Dihydroneopterin 3'-triphosphate => 6-Pyruvoyltetrahydropterin. 7,8-Dihydroneopterin 3'-triphosphate <=> 6-Pyruvoyltetrahydropterin + Triphosphate (R04286, EC 4.2.3.12). Catalysed by 6-pyruvoyltetrahydropterin/6-carboxytetrahydropterin synthase: DDD_1240, DDD_2087.
7,8-Dihydroneopterin => 7,8-Dihydroxanthopterin. 7,8-Dihydroneopterin + Oxygen <=> 7,8-Dihydroxanthopterin + Formate + Glycolaldehyde (R11037, EC 1.13.11.81). Catalysed by 7,8-dihydroneopterin aldolase/epimerase/oxygenase: folB.
7,8-Dihydroneopterin <=> 7,8-Dihydromonapterin (R11073, EC 5.1.99.8). Catalysed by 7,8-dihydroneopterin aldolase/epimerase/oxygenase: folB.
Dihydrofolate <=> Folate. Dihydrofolate + NAD+ <=> Folate + NADH + H+ (R02235, EC 1.5.1.3). Catalysed by dihydrofolate reductase: dfrA.
Folate => Tetrahydrofolate. Tetrahydrofolate + 2 NAD+ <=> Folate + 2 NADH + 2 H+ (R00937, EC 1.5.1.3). Catalysed by dihydrofolate reductase: dfrA.
Tetrahydrofolate <=> THF-L-glutamate. ATP + Tetrahydrofolate + L-Glutamate <=> ADP + Orthophosphate + THF-L-glutamate (R00942, EC 6.3.2.17). Catalysed by dihydrofolate synthase / folylpolyglutamate synthase: DDD_1932.
Folate => Tetrahydrofolate. Tetrahydrofolate + 2 NADP+ <=> Folate + 2 NADPH + 2 H+ (R00940, EC 1.5.1.3). Catalysed by dihydrofolate reductase: dfrA.
Dihydrofolate <=> Folate. Dihydrofolate + NADP+ <=> Folate + NADPH + H+ (R02236, EC 1.5.1.3). Catalysed by dihydrofolate reductase: dfrA.
Tetrahydrobiopterin => 4a-Hydroxytetrahydrobiopterin. L-Phenylalanine + Tetrahydrobiopterin + Oxygen <=> L-Tyrosine + 4a-Hydroxytetrahydrobiopterin (R07211, EC 1.14.16.1). Catalysed by phenylalanine-4-hydroxylase: phhA (DDD_0620).
4a-Hydroxytetrahydrobiopterin => Dihydrobiopterin. 4a-Hydroxytetrahydrobiopterin <=> Dihydrobiopterin + H2O (R04734, EC 4.2.1.96). Catalysed by 4a-hydroxytetrahydrobiopterin dehydratase: pcbD (DDD_3350).
7,8-Dihydrobiopterin => Tetrahydrobiopterin. Tetrahydrobiopterin + NADP+ <=> 7,8-Dihydrobiopterin + NADPH + H+ (R11765, EC 1.5.1.3). Catalysed by dihydrofolate reductase: dfrA.
Chorismate => 4-Amino-4-deoxychorismate. Chorismate + L-Glutamine <=> 4-Amino-4-deoxychorismate + L-Glutamate (R01716, EC 2.6.1.85). Catalysed by para-aminobenzoate synthetase component I: DDD_3566.
THF-polyglutamate <=> THF-polyglutamate. ATP + THF-polyglutamate(n) + L-Glutamate <=> ADP + Orthophosphate + THF-polyglutamate(n+1) (R04241, EC 6.3.2.17). Catalysed by dihydrofolate synthase / folylpolyglutamate synthase: DDD_1932.
